Glycolysis / Gluconeogenesis in Desulfovibrio alkalitolerans DSM 16529
Subsystem of EMBL GEMs Desulfovibrio alkalitolerans DSM 16529, a genome-scale metabolic model of Desulfovibrio alkalitolerans DSM 16529. It holds 21 reactions and 29 genes.
The model file names no subsystems; reactions are grouped by the subsystem or pathway that their identifiers have in BiGG, VMH, KEGG or MetaCyc, so a group may be only a fragment of its pathway.

- D-Glycerate 2-phosphate <=> H2O + Phosphoenolpyruvate in the cytosol. Enolase (EC 4.2.1.11), encoded by WP_020886398.1.
- ADP + H+ + Phosphoenolpyruvate => ATP + Pyruvate in the cytosol. Pyruvate kinase (EC 2.7.1.40), encoded by WP_020886389.1 or WP_040371094.1 or WP_040371295.1.
- L-Lactate + Nicotinamide adenine dinucleotide <=> H+ + Nicotinamide adenine dinucleotide - reduced + Pyruvate in the cytosol. L-lactate dehydrogenase (EC 1.1.1.27), encoded by WP_020887278.1.
- ATP + H2O + Pyruvate => AMP + 2 H+ + Phosphoenolpyruvate + Phosphate in the cytosol. Phosphoenolpyruvate synthase (EC 2.7.9.2), encoded by WP_020887253.1 or WP_020888128.1.
- D-Fructose 1,6-bisphosphate <=> Dihydroxyacetone phosphate + Glyceraldehyde 3-phosphate in the cytosol. Fructose-bisphosphate aldolase (EC 4.1.2.13), encoded by WP_020886349.1 or WP_020887121.1 or WP_040371082.1.
- Dihydroxyacetone phosphate <=> Glyceraldehyde 3-phosphate in the cytosol. Triose-phosphate isomerase (EC 5.3.1.1), encoded by WP_020888255.1 or WP_020888256.1.
- D-Fructose 6-phosphate <=> Dihydroxyacetone + Glyceraldehyde 3-phosphate in the cytosol. Fructose 6-phosphate aldolase (EC 4.1.2), no gene assigned.
- Glyceraldehyde 3-phosphate + Nicotinamide adenine dinucleotide + Phosphate <=> 3-Phospho-D-glyceroyl phosphate + H+ + Nicotinamide adenine dinucleotide - reduced in the cytosol. Glyceraldehyde-3-phosphate dehydrogenase (EC 1.2.1.59), encoded by WP_020886010.1.
- 3-Phospho-D-glyceroyl phosphate + H+ + Nicotinamide adenine dinucleotide phosphate - reduced => Glyceraldehyde 3-phosphate + Nicotinamide adenine dinucleotide phosphate + Phosphate in the cytosol. Glyceraldehyde-3-phosphate dehydrogenase (NAD(P)+) (phosphorylating) (EC 1.2.1.59), encoded by WP_020886010.1.
- 3-Phospho-D-glycerate + ATP <=> 3-Phospho-D-glyceroyl phosphate + ADP in the cytosol. Phosphoglycerate kinase (EC 2.7.2.3), encoded by WP_020888256.1.
- D-Fructose 1,6-bisphosphate + H2O => D-Fructose 6-phosphate + Phosphate in the cytosol. Fructose-bisphosphatase (EC 3.1.3.11), encoded by WP_020886165.1 or WP_020888143.1.
- Beta D glucose 6 phosphate <=> D-Fructose 6-phosphate in the cytosol. Glucose 6 phosphate isomerase (EC 5.3.1.9), no gene assigned.
- D-Glucose 6-phosphate <=> D-Fructose 6-phosphate in the cytosol. Glucose-6-phosphate isomerase (EC 5.3.1.9), encoded by WP_020887086.1.
- Nicotinamide adenine dinucleotide + Dihydrolipolprotein => H+ + Nicotinamide adenine dinucleotide - reduced + Lipoylprotein in the cytosol. Glycine-cleavage complex (EC 1.8.1.4), encoded by WP_020886244.1.
- ATP + D-Glucose => ADP + D-Glucose 6-phosphate + H+ in the cytosol. Hexokinase (D-glucose:ATP) (EC 2.7.1.2), encoded by WP_020887883.1.
- D-Glycerate 2-phosphate <=> 3-Phospho-D-glycerate in the cytosol. Phosphoglycerate mutase (EC 5.4.2.12), encoded by WP_020886784.1 or WP_020887184.1 or WP_020887560.1 or WP_020887596.1 or WP_020887801.1.
- Glycogen => Branching glycogen in the cytosol. 1,4-alpha-glucan branching enzyme (glycogen -> bglycogen) (EC 2.4.1.18), encoded by WP_020886550.1.
- Branching glycogen => Glycogen in the cytosol. Glycogen debranching enzyme (bglycogen -> glycogen) (EC 2.4.1.18), no gene assigned.
- Glycogen + Phosphate => D-Glucose 1-phosphate in the cytosol. Glycogen phosphorylase, encoded by WP_020886368.1 or WP_020886541.1 or WP_020886550.1.
- ATP + D-Glucose 1-phosphate + H+ => ADPglucose + Diphosphate in the cytosol. Glucose-1-phosphate adenylyltransferase (EC 2.7.7.27), encoded by WP_020886493.1.
- ADPglucose => ADP + Glycogen + H+ in the cytosol. Glycogen synthase (ADPGlc) (EC 2.4.1.21), encoded by WP_020886548.1 or WP_020887980.1.